Cell wall organisation > hemicellulose > xylan > biosynthesis > glucuronosyltransferase activities > glucuronosyltransferase (GUX)
Olea europaea, MapMan bin assignment (PLAZA 5.0)

Identifier: 21.2.2.1.2.1
Parent bin: Cell wall organisation > hemicellulose > xylan > biosynthesis > glucuronosyltransferase activities

Genes assigned to this bin (6):
Oeu029696.1, Oeu047680.1, Oeu046005.1, Oeu057284.1, Oeu044127.1, Oeu044122.1
